Novobiocin biosynthesis - Dermabacter hominis
KEGG pathway dhm00401
Organism: Dermabacter hominis (Prokaryotes > Bacteria > Actinomycetota > Dermabacter)
The steps and any description are KEGG's general ones. This genome's genes are matched to them by orthology.
Class: Metabolism > Biosynthesis of other secondary metabolites

Reactions:
  L-Tyrosine <=> 3-(4-Hydroxyphenyl)pyruvate. L-Tyrosine + 2-Oxoglutarate <=> 3-(4-Hydroxyphenyl)pyruvate + L-Glutamate (R00734, EC 2.6.1.1, 2.6.1.9). Catalysed by aspartate aminotransferase: CYJ49_003500; histidinol-phosphate aminotransferase: hisC (CYJ49_007485).
  Prephenate => 3-(4-Hydroxyphenyl)pyruvate. Prephenate + NAD+ <=> 3-(4-Hydroxyphenyl)pyruvate + CO2 + NADH + H+ (R01728, EC 1.3.1.12). Catalysed by prephenate dehydrogenase: CYJ49_000535.
